D-Amino acid metabolism - Demequina sediminis
KEGG pathway dss00470
Organism: Demequina sediminis (Prokaryotes > Bacteria > Actinomycetota > Demequina)
Genes are placed on KEGG's reference pathway by orthology. The organism may not use every step.
Only part of this genome's gene assignments is listed here.
Class: Metabolism > Metabolism of other amino acids

Reactions
L-Arginine <=> D-Arginine (R00567, EC 5.1.1.10). Catalysed by amino-acid racemase: GCM25873_19890.
L-Alanine <=> D-Alanine (R00401, EC 5.1.1.1). Catalysed by alanine racemase: alr (GCM25873_26650).
D-Alanine => D-Alanyl-D-alanine. ATP + 2 D-Alanine <=> ADP + Orthophosphate + D-Alanyl-D-alanine (R01150, EC 6.3.2.4). Catalysed by D-alanine-D-alanine ligase: ddl (GCM25873_03000), ddlA (GCM25873_22050).
L-Glutamine <=> D-Glutamine (R00579, EC 5.1.1.10). Catalysed by amino-acid racemase: GCM25873_19890.
D-Glutamine => D-Glutamate. D-Glutamine + H2O <=> D-Glutamate + Ammonia (R01579, EC 3.5.1.2). Catalysed by glutaminase: glsA (GCM25873_08570); phosphoribosylformylglycinamidine synthase subunit PurQ / glutaminase: purQ (GCM25873_20140).
D-Glutamate => UDP-N-acetylmuramoyl-L-alanyl-D-glutamate. ATP + UDP-N-acetylmuramoyl-L-alanine + D-Glutamate <=> ADP + Orthophosphate + UDP-N-acetylmuramoyl-L-alanyl-D-glutamate (R02783, EC 6.3.2.9). Catalysed by UDP-N-acetylmuramoylalanine--D-glutamate ligase: GCM25873_11470.
L-Glutamate <=> D-Glutamate (R00260, EC 5.1.1.3). Catalysed by glutamate racemase: GCM25873_15000.
L-Serine <=> D-Serine (R00589, EC 5.1.1.10). Catalysed by amino-acid racemase: GCM25873_19890.
L-Ornithine <=> D-Ornithine (R00672, EC 5.1.1.10). Catalysed by amino-acid racemase: GCM25873_19890.
L-Cysteine <=> D-Cysteine (R00903, EC 5.1.1.10). Catalysed by amino-acid racemase: GCM25873_19890.
L-Lysine <=> D-Lysine (R00460, EC 5.1.1.10). Catalysed by amino-acid racemase: GCM25873_19890.
